EMBL GEMs Tenacibaculum ovolyticum DSM 18103: Methionine Metabolism
Organism: Tenacibaculum ovolyticum DSM 18103
19 reactions and 16 genes.
The model file names no subsystems; reactions are grouped by the subsystem or pathway that their identifiers have in BiGG, VMH, KEGG or MetaCyc, so a group may be only a fragment of its pathway.

1. Homoserine O trans acetylase (HSERTA), EC 2.3.1.31
   Acetyl-CoA + L-Homoserine <-> CoA + O Acetyl L homoserine  (cytosol)
   Genes: WP_028887378.1 or WP_028888178.1

2. O acetylhomoserine  thiol  lyase (AHSERL2), EC 2.5.1.49
   Hydrogen sulfide + O Acetyl L homoserine -> Acetate + H+ + L-Homocysteine  (cytosol)
   Genes: WP_028887202.1 or WP_028888178.1 or WP_028888727.1

3. Adenosylhomocysteinase (AHCi), EC 3.3.1.1
   S-Adenosyl-L-homocysteine + H2O <-> Adenosine + L-Homocysteine  (cytosol)
   Genes: WP_028887271.1

4. Cystathionine beta synthase (CYSTS), EC 4.2.1.22
   L-Homocysteine + L-Serine -> L-Cystathionine + H2O  (cytosol)
   Genes: WP_028889639.1 or WP_028890419.1

5. Cystathionine g lyase (CYSTGL), EC 4.4.1.1
   L-Cystathionine + H2O -> 2-Oxobutanoate + L-Cysteine + Ammonium  (cytosol)
   Genes: WP_028888727.1

6. Metb1 (METB1), EC 2.5.1.48
   L-Cysteine + O Acetyl L homoserine -> Acetate + L-Cystathionine + H+  (cytosol)
   Genes: WP_028888727.1

7. O-succinylhomoserine lyase (L-cysteine) (SHSL1), EC 2.5.1.48
   L-Cysteine + O-Succinyl-L-homoserine -> L-Cystathionine + H+ + Succinate  (cytosol)
   Genes: WP_028888178.1 or WP_028888727.1 or (WP_028888727.1 and WP_043706603.1)

8. Methionine synthase (METS), EC 2.1.1.13
   5-Methyltetrahydrofolate + L-Homocysteine -> H+ + L-Methionine + 5,6,7,8-Tetrahydrofolate  (cytosol)
   Genes: WP_028888195.1

9. Methionine adenosyltransferase (METAT), EC 2.5.1.6
   ATP + H2O + L-Methionine -> S-Adenosyl-L-methionine + Phosphate + Diphosphate  (cytosol)
   Genes: WP_028887896.1

10. Cytosine 5 methyltransferase (CYTOM), EC 2.1.1.37
   S-Adenosyl-L-methionine + Cytosine <-> S-Adenosyl-L-homocysteine + H+ + 5-Methylcytosine  (cytosol)
   Genes: WP_081411132.1

11. Methionine g lyase (METGL), EC 4.4.1.11
   H2O + L-Methionine -> 2-Oxobutanoate + Ammonium + Methanethiol  (cytosol)
   Genes: WP_043706603.1

12. Methionine oxidation (spontaneous) (METOX1s)
   Hydrogen peroxide + L-Methionine -> H2O + L-Methionine Sulfoxide  (cytosol)
   Genes: none (spontaneous)

13. L-methionine-S-oxide reductase (METSOXR1), EC 1.8.4.14
   L-Methionine Sulfoxide + Reduced thioredoxin -> H2O + L-Methionine + Oxidized thioredoxin  (cytosol)
   Genes: WP_028888967.1 or WP_028890284.1

14. Methionine oxidation 2 (spontaneous) (METOX2s)
   Hydrogen peroxide + L-Methionine -> H2O + L-methionine-R-sulfoxide  (cytosol)
   Genes: none (spontaneous)

15. L-methionine-R-sulfoxide reductase (METSOXR2), EC 1.8.4.14
   L-methionine-R-sulfoxide + Reduced thioredoxin -> H2O + L-Methionine + Oxidized thioredoxin  (cytosol)
   Genes: WP_028888967.1 or (WP_028887897.1 and WP_028890283.1) or (WP_028888089.1 and WP_028890283.1)

16. METS (METS_1), EC 2.1.1.13
   5-Methyltetrahydrofolate + L-Homocysteine -> L-Methionine + 5,6,7,8-Tetrahydrofolate  (cytosol)
   Genes: WP_028888195.1

17. Homoserine O-succinyltransferase (HSST), EC 2.3.1.46
   L-Homoserine + Succinyl-CoA -> CoA + O-Succinyl-L-homoserine  (cytosol)

18. O-succinylhomoserine lyase (H2S) (SHSL2r), EC 2.5.1.48
   Hydrogen sulfide + O-Succinyl-L-homoserine -> H+ + L-Homocysteine + Succinate  (cytosol)
   Genes: WP_028888178.1 or WP_028888727.1

19. O succinylhomoserine lyase  elimination   reversible (SHSL4r), EC 4.2.99.9
   H2O + O-Succinyl-L-homoserine -> 2-Oxobutanoate + H+ + Ammonium + Succinate  (cytosol)
   Genes: WP_028888727.1 or (WP_028888727.1 and WP_043706603.1)

Genes: WP_028887271.1, WP_028887202.1, WP_028888178.1, WP_028888727.1, WP_028889639.1, WP_028890419.1, WP_081411132.1, WP_028887378.1, WP_028887896.1, WP_043706603.1, WP_028888195.1, WP_028888967.1, WP_028890284.1, WP_028887897.1, WP_028890283.1, WP_028888089.1